# Oxidative phosphorylation - Monoglobus pectinilyticus
KEGG pathway mpec00190
Organism: Monoglobus pectinilyticus (Prokaryotes > Bacteria > Clostridia > Monoglobus)
Genes are placed on KEGG's reference pathway by orthology. The organism may not use every step.
Only part of this genome's gene assignments is listed here.
Class: Metabolism > Energy metabolism

Reactions:
  Ubiquinone + NADH + H+ => Ubiquinol + NAD+. Ubiquinone + NADH + H+ + 4 H+ <=> Ubiquinol + NAD+ + 4 H+ (R11945, EC 7.1.1.2). Catalysed by NADH-quinone oxidoreductase subunit G: B9O19_02157.

Other genes on the map:
  B9O19_01563: polyphosphate kinase [K00937; EC 2.7.4.1]
  B9O19_02082: ATP synthase F1 subunit alpha [K02111; EC 7.1.2.2, 7.2.2.1]
  B9O19_02084: ATP synthase subunit beta [K02112; EC 7.1.2.2, 7.2.2.1]
  B9O19_00317: V-type sodium ATPase catalytic subunit A [K02117; EC 7.1.2.2, 7.2.2.1]

Modules complete in this genome:
  F-type ATPase, prokaryotes and chloroplasts (M00157)
